Toluene degradation - Micromonospora maris
KEGG pathway vma00623
Organism: Micromonospora maris (Prokaryotes > Bacteria > Actinomycetota > Micromonospora)
Genes are placed on KEGG's reference pathway by orthology. The organism may not use every step.
Class: Metabolism > Xenobiotics biodegradation and metabolism

[Reactions]
- Benzaldehyde => Benzoate. Benzaldehyde + NAD+ + H2O <=> Benzoate + NADH + H+ (R01419, EC 1.2.1.28). Catalysed by benzaldehyde dehydrogenase (NAD): VAB18032_19710.
- 3-Hydroxybenzaldehyde => 3-Hydroxybenzoate. 3-Hydroxybenzaldehyde + NAD+ + H2O <=> 3-Hydroxybenzoate + NADH + H+ (R07667, EC 1.2.1.28). Catalysed by benzaldehyde dehydrogenase (NAD): VAB18032_19710.
- 4-Hydroxybenzaldehyde => 4-Hydroxybenzoate. 4-Hydroxybenzaldehyde + NAD+ + H2O <=> 4-Hydroxybenzoate + NADH + H+ (R01293, EC 1.2.1.28). Catalysed by benzaldehyde dehydrogenase (NAD): VAB18032_19710.
- 3-Chloro-2-methyldienelactone => 3-Chloro-2-methylmaleylacetate. 3-Chloro-2-methyldienelactone + H2O <=> 3-Chloro-2-methylmaleylacetate (R09220, EC 3.1.1.45). Catalysed by carboxymethylenebutenolidase: VAB18032_09225.
- 2-Chloro-5-methyl-cis-dienelactone => 2-Chloro-5-methylmaleylacetate. 2-Chloro-5-methyl-cis-dienelactone + H2O <=> 2-Chloro-5-methylmaleylacetate (R09222, EC 3.1.1.45). Catalysed by carboxymethylenebutenolidase: VAB18032_09225.
